C5-Branched dibasic acid metabolism - Lacticaseibacillus rhamnosus GG
KEGG pathway lrg00660
Organism: Lacticaseibacillus rhamnosus GG (Prokaryotes > Bacteria > Bacilli > Lacticaseibacillus)
Derived from the reference map by orthology, which does not show that the pathway is active here.
Class: Metabolism > Carbohydrate metabolism

Reactions
- Pyruvate => (S)-2-Acetolactate. (S)-2-Acetolactate + CO2 <=> 2 Pyruvate (R00226, EC 2.2.1.6). Catalysed by acetolactate synthase I/II/III large subunit: LRHM_1822.
- (S)-2-Acetolactate => (R)-Acetoin. (S)-2-Acetolactate <=> (R)-Acetoin + CO2 (R02948, EC 4.1.1.5). Catalysed by acetolactate decarboxylase: LRHM_1821.
